Organism: Salmo salar. Proteins placed by automatic annotation (unreviewed entries).

Member: 3-hydroxyisobutyrate dehydrogenase (EC 1.1.1.31). Genes: 3HIDH (B5X3N8), hibadha (A0A1S3M618)
  3-hydroxy-2-methylpropanoate + NAD(+) = 2-methyl-3-oxopropanoate + NADH + H(+) [RHEA:17681]
Member: 3-hydroxyisobutyryl-CoA hydrolase (EC 3.1.2.4). Genes: HIBCH (C0HAW1)
  3-hydroxy-2-methylpropanoyl-CoA + H2O = 3-hydroxy-2-methylpropanoate + CoA + H(+) [RHEA:20888]
Other members. Genes: hibch (A0A1S3PLH2)

Pathway: L-valine degradation (amino-acid degradation) in Salmo salar.
